Organism: Cedecea neteri SSMD04, genome GCF_000757825.1 (Gammaproteobacteria); 3 of 3 orthologous groups of one pathway present.

- ThrB, Homoserine kinase (COG0083; EC 2.7.1.39): JT31_RS08905 (WP_038475714.1, 309 aa)
  L-homoserine + ATP = O-phospho-L-homoserine + ADP + H(+)
- SrkA, Homoserine kinase (COG2334; EC 2.7.1.39): JT31_RS12110 (WP_038477257.1, 328 aa)
  L-homoserine + ATP = O-phospho-L-homoserine + ADP + H(+)
- ThrC, Threonine synthase (COG0498; EC 4.2.3.1): JT31_RS08900 (WP_038475712.1, 428 aa)
  O-phospho-L-homoserine + H2O = L-threonine + phosphate

Pathway or system: Threonine biosynthesis.
